A KEGG organism pathway
Organism: Gilliamella apis (Prokaryotes > Bacteria > other Gammaproteobacteria > Gilliamella)
Genes are placed on KEGG's reference pathway by orthology. The organism may not use every step.

Interactions and regulation (reference wiring, genes placed by orthology):
- The complex of fliN + fliM + fliG acts indirectly on the complex of motA + motB.
- D-Ribose activates rbsB/RAM11_06820 [rbsB]/RAM11_07025 [rbsB].

Genes:
- rbsB (RAM11_04870): ribose ABC transporter substrate-binding protein RbsB [K10439]
- RAM11_06820: substrate-binding domain-containing protein [K10439]
- RAM11_07025: sugar ABC transporter substrate-binding protein [K10439]
- fliG (RAM11_01335): flagellar motor switch protein FliG [K02410]
- fliM (RAM11_01305): flagellar motor switch protein FliM [K02416]
- fliN (RAM11_01300): flagellar motor switch protein FliN [K02417]
- motA (RAM11_01385): flagellar motor stator protein MotA [K02556]
- motB (RAM11_01390): flagellar motor protein MotB [K02557]

Name of this pathway: Bacterial chemotaxis - Gilliamella apis
KEGG pathway gaq02030
Class: Cellular Processes > Cell motility

Chemotaxis is the process by which cells sense chemical gradients in their environment and then move towards more favorable conditions. In chemotaxis, events at the receptors control autophosphorylation of the CheA histidine kinase, and the phosphohistidine is the substrate for the response regulator CheY, which catalyzes the transfer of the phosphoryl group to a conserved aspartate. The resulting CheY-P can interact with the switch mechanism in the motor. This interaction causes a change in behavior, such as in direction or speed of rotation of flagella.
